Menaquinone biosynthesis in Rhizobium sophoriradicis

Class: Quinol/quinone metabolism. Proteins placed by automatic annotation (unreviewed entries).

Sub-pathway: menaquinol from 1,4-dihydroxy-2-naphthoate
Step 2 of 2: demethylmenaquinone methyltransferase (EC 2.1.1.163); 2-methoxy-6-polyprenyl-1,4-benzoquinol methylase (EC 2.1.1.201). Genes: ubiE (CPT34_13155, A0A2A5KUH2)
  a 2-demethylmenaquinol + S-adenosyl-L-methionine = a menaquinol + S-adenosyl-L-homocysteine + H(+) [RHEA:42640]
  a 2-methoxy-6-(all-trans-polyprenyl)benzene-1,4-diol + S-adenosyl-L-methionine = a 5-methoxy-2-methyl-3-(all-trans-polyprenyl)benzene-1,4-diol + S-adenosyl-L-homocysteine + H(+) [RHEA:28286]

Not placed at a step:
Other members. Genes: menC (CPT34_27085, A0A2A5KLV9)
